One subsystem of EMBL GEMs Cytophaga aurantiaca DSM 3654, a genome-scale metabolic model of Cytophaga aurantiaca DSM 3654: 3 reactions and 2 genes.
The model file names no subsystems; reactions are grouped by the subsystem or pathway that their identifiers have in BiGG, VMH, KEGG or MetaCyc, so a group may be only a fragment of its pathway.

reaction | equation | compartment | EC | gene rule | PMID
Glycine C acetyltransferase  irreversible | L-2-Amino-3-oxobutanoate + Coenzyme A => Acetyl-CoA + Glycine | cytosol | 2.3.1.37 | WP_018342742.1 | -
L-allo-Threonine Aldolase | L-Allo-threonine => Acetaldehyde + Glycine | cytosol | 4.1.2.5 | WP_018341732.1 | -
Threonine aldolase | L-Threonine => Acetaldehyde + Glycine | cytosol | 4.1.2.5 | WP_018341732.1 | -

Subsystem: Glycine, serine, alanine, and threonine metabolism